Organism: Glycine max
Source: MapMan bin assignment (PLAZA 5.0)

Regulatory protein (5):
- LOC100810132 (uncharacterized membrane protein At1g16860)
- LOC100807593 (uncharacterized membrane protein At1g16860)
- LOC100820095 (uncharacterized membrane protein At1g16860)
- LOC100775520 (uncharacterized membrane protein At1g16860)
- LOC100820076 (uncharacterized membrane protein At1g16860)

Regulatory protein (2):
LOC100780877 LOC100813299

MapMan bin: Cell wall organisation > cellulose > cellulose synthase complex (CSC) > CSC trafficking
Identifier: 21.1.1.3
Parent bin: Cell wall organisation > cellulose > cellulose synthase complex (CSC)
Child terms with annotated genes: Cell wall organisation > cellulose > cellulose synthase complex (CSC) > CSC trafficking > regulatory protein (SHOU4) (5); Cell wall organisation > cellulose > cellulose synthase complex (CSC) > CSC trafficking > regulatory protein (PATROL1) (2)
